CTP biosynthesis via de novo pathway in Cuneatibacter caecimuris

Class: Pyrimidine metabolism. Proteins placed by automatic annotation (unreviewed entries).

Sub-pathway: UDP from UMP (UMPK route)
Step 1 of 1: UMP kinase (EC 2.7.4.22). Genes: pyrH (EV209_2929, A0A4Q7NZF8)
  UMP + ATP = UDP + ADP [RHEA:24400]

Sub-pathway: CTP from UDP
Step 2 of 2: CTP synthase (glutamine hydrolyzing) (EC 6.3.4.2). Genes: pyrG (EV209_0801, A0A4Q7PRI3)
  UTP + L-glutamine + ATP + H2O = CTP + L-glutamate + ADP + phosphate + 2 H(+) [RHEA:26426]
  L-glutamine + H2O = L-glutamate + NH4(+) [RHEA:15889]
  UTP + NH4(+) + ATP = CTP + ADP + phosphate + 2 H(+) [RHEA:16597]
